One subsystem of AGORA2 Kocuria rhizophila P7 4, a genome-scale metabolic model of Kocuria rhizophila P7 4, version 2.01: 11 reactions and 13 genes.
Reactions are grouped by the subsystem they have in other AGORA2 strains.

- D-Arabinonate <=> 2-Dehydro-3-deoxy-D-xylonate + H2O in the cytoplasm. D-Arabinonate hydro-lyase, encoded by WP_012399357.1.
- L-arabinitol + NADP+ <=> L-arabinose + H+ + NADPH in the cytoplasm. L-arabinitol:NADP oxidoreductase (EC 1.1.1.21), encoded by GGK_RS0110365 or GGK_RS0108075.
- L-arabinose <=> L-Ribulose in the cytoplasm. L-arabinose isomerase (EC 5.3.1.4), encoded by GGK_RS0105390.
- phosphate + GDP-L-galactose <=> D-galactopyranose 1-phosphate + GDP + H+ in the cytoplasm. GDP-L-galactose phosphorylase, encoded by WP_019310410.1.
- L-Galactono-1,4-lactone + O2 <=> L-ascorbate + Hydrogen peroxide + H+ in the cytoplasm. L-Galactono-1,4-lactone:oxygen 3-oxidoreductase, encoded by WP_019309455.1.
- gamma-D-Galactonolactone + H2O <=> D-Galactonate + H+ in the cytoplasm. D-Galactono-1,4-lactone hydroxyacylhydrolase, encoded by WP_029603223.1.
- L-Ribulose 5-phosphate <=> L-Xylulose 5-phosphate in the cytoplasm. L-ribulose-5-phosphate 3-epimerase, encoded by 1029824.3.153_38.peg.
- L-Ribulose 5-phosphate <=> D-xylulose 5-phosphate(2-) in the cytoplasm. L-ribulose-phosphate 4-epimerase (EC 5.1.3.4), no gene assigned.
- Undecaprenyl phosphate + UDP-D-galactose(2-) <=> alpha-D-Galactosyl-diphosphoundecaprenol + UMP in the cytoplasm. UDP galactose:undecaprenyl-phosphate galactose phosphotransferase, encoded by GGK_RS0106410.
- H2O + 2 NAD+ + UDPglucose <=> 3 H+ + 2 NADH + UDP-D-glucuronate in the cytoplasm. UDPglucoseNAD+ oxidoreductase (EC 1.1.1.22), encoded by GGK_RS0101490 or WP_019309204.1.
- aldehydo-D-xylose <=> D-xylulose in the cytoplasm. xylose isomerase (EC 5.3.1.5), encoded by WP_019309169.1 or GGK_RS0101310.

Subsystem: Pentose and glucuronate interconversions